Trehalose biosynthesis in Gossypium armourianum

Class: Glycan biosynthesis. Proteins placed by automatic annotation (unreviewed entries).

Member: trehalose-phosphatase (EC 3.1.3.12). Genes: Goarm_020658 (A0A7J9IP93), Goarm_021182 (A0A7J9IQY7), Goarm_021725 (A0A7J9IU51), Goarm_017076 (A0A7J9JGT7), Goarm_006527 (A0A7J9JIR2), Goarm_007605 (A0A7J9JMC7), Goarm_009355 (A0A7J9JSR0), Goarm_004448 (A0A7J9JWT3)
  alpha,alpha-trehalose 6-phosphate + H2O = alpha,alpha-trehalose + phosphate [RHEA:23420]
